Organism: Allium sativum
Source: MapMan bin assignment (PLAZA 5.0)

Genes assigned to this bin (5):
Asa7G05798, Asa7G03382, Asa4G01093, Asa2G00526, Asa6G04365

MapMan bin: Nucleotide metabolism > purines > catabolism > guanosine deaminase (GSDA)
Identifier: 6.1.5.2
Parent bin: Nucleotide metabolism > purines > catabolism
